EIF1
Organism: Homo sapiens
Evidence: text mining, prediction, high-throughput screens or automatic expansion of pathway diagrams; not curated as such by hand
Identifier: P41567
Protein name: Eukaryotic translation initiation factor 1

Text-mined or predicted regulation:
- Transcription factors without a cited paper, each regulates transcription of EIF1: ATF1, ATF2, BRF2, E2F7, GFI1B, IRF1, IRF9, NFYA, NFYB, PAX6, SMAD1, SMAD5, SOX9, STAT5A, TGIF2, USF2, ZBED1, ZBTB33, ZNF384 [ReMap, DoRothEA confidence D]; ATF4, NR1H2 [ARACNe-GTEx, ReMap, DoRothEA confidence C]; CEBPA, E2F4, HNF4A, MITF, STAT1 [PAZAR, DoRothEA confidence D]; CEBPB, NRF1, STAT3, TAF1, TBP [ENCODE-proximal]; CTCF [ENCODE-proximal, PAZAR, DoRothEA confidence D]